L-leucine biosynthesis in [Actinobacillus] rossii

Class: Amino-acid biosynthesis. Proteins placed by automatic annotation (unreviewed entries).

Sub-pathway: L-leucine from 3-methyl-2-oxobutanoate
Step 1 of 4: 2-isopropylmalate synthase (EC 2.3.3.13). Genes: leuA (NCTC10801_00986, A0A380TNZ2)
  3-methyl-2-oxobutanoate + acetyl-CoA + H2O = (2S)-2-isopropylmalate + CoA + H(+) [RHEA:21524]
Step 2 of 4: 3-isopropylmalate dehydratase (EC 4.2.1.33). Genes: leuD (NCTC10801_00989, A0A380TP40), leuC (NCTC10801_00988, A0A380TQT6)
  (2R,3S)-3-isopropylmalate = (2S)-2-isopropylmalate [RHEA:32287]
Step 3 of 4: 3-isopropylmalate dehydrogenase (EC 1.1.1.85). Genes: leuB (NCTC10801_00987, A0A380TQW9)
  (2R,3S)-3-isopropylmalate + NAD(+) = 4-methyl-2-oxopentanoate + CO2 + NADH [RHEA:32271]
Step 4 of 4: branched-chain-amino-acid transaminase (EC 2.6.1.42). Genes: ilvE (NCTC10801_01567, A0A380TVH8)
  L-isoleucine + 2-oxoglutarate = (S)-3-methyl-2-oxopentanoate + L-glutamate [RHEA:24801]
  L-leucine + 2-oxoglutarate = 4-methyl-2-oxopentanoate + L-glutamate [RHEA:18321]
  L-valine + 2-oxoglutarate = 3-methyl-2-oxobutanoate + L-glutamate [RHEA:24813]
